L-lysine degradation via saccharopine pathway in Pachyramphus minor

Class: Amino-acid degradation. Proteins placed by automatic annotation (unreviewed entries).

Other members. Genes: Dlst (PACMIN_R10865, A0A7K5DC74)
